One subsystem of EMBL GEMs Mycobacterium obuense DSM 44075, a genome-scale metabolic model of Mycobacterium obuense DSM 44075: 21 reactions and 24 genes.
The model file names no subsystems; reactions are grouped by the subsystem or pathway that their identifiers have in BiGG, VMH, KEGG or MetaCyc, so a group may be only a fragment of its pathway.

reaction | equation | compartment | EC | gene rule | PMID
Adenylosuccinate synthase | L-Aspartate + GTP + IMP → N6-(1,2-Dicarboxyethyl)-AMP + GDP + 2 H+ + Phosphate | cytosol | 6.3.4.4 | - | -
Adenylsuccinate lyase | N6-(1,2-Dicarboxyethyl)-AMP ⇌ AMP + Fumarate | cytosol | 4.3.2.2 | WP_082164219.1 | -
Adenylosuccinate lyase | (S)-2-[5-Amino-1-(5-phospho-D-ribosyl)imidazole-4-carboxamido]succinate ⇌ 5-Amino-1-(5-Phospho-D-ribosyl)imidazole-4-carboxamide + Fumarate | cytosol | 4.3.2.2 | WP_082164219.1 | -
Phosphoribosylaminoimidazolecarboxamide formyltransferase | 10-Formyltetrahydrofolate + 5-Amino-1-(5-Phospho-D-ribosyl)imidazole-4-carboxamide ⇌ 5-Formamido-1-(5-phospho-D-ribosyl)imidazole-4-carboxamide + 5,6,7,8-Tetrahydrofolate | cytosol | 2.1.2.3 | WP_048423987.1 | -
IMP cyclohydrolase | H2O + IMP ⇌ 5-Formamido-1-(5-phospho-D-ribosyl)imidazole-4-carboxamide | cytosol | 3.5.4.10 | WP_048423987.1 | -
Phosphoribosylglycinamide formyltransferase | 10-Formyltetrahydrofolate + N1-(5-Phospho-D-ribosyl)glycinamide ⇌ N2-Formyl-N1-(5-phospho-D-ribosyl)glycinamide + H+ + 5,6,7,8-Tetrahydrofolate | cytosol | 2.1.2.2 | WP_046365640.1 or WP_048423986.1 | -
Phosphoribosylformylglycinamidine synthase | ATP + N2-Formyl-N1-(5-phospho-D-ribosyl)glycinamide + L-Glutamine + H2O → ADP + 2-(Formamido)-N1-(5-phospho-D-ribosyl)acetamidine + L-Glutamate + H+ + Phosphate | cytosol | 6.3.5.3 | WP_046362174.1 and WP_048423848.1 | -
Phosphoribosylaminoimidazole synthase | ATP + 2-(Formamido)-N1-(5-phospho-D-ribosyl)acetamidine → ADP + 5-amino-1-(5-phospho-D-ribosyl)imidazole + 2 H+ + Phosphate | cytosol | 6.3.3.1 | WP_048423843.1 | -
Aspartate carbamoyltransferase | L-Aspartate + Carbamoyl phosphate → N-Carbamoyl-L-aspartate + H+ + Phosphate | cytosol | 2.1.3.2 | WP_046365766.1 | -
Dihydroorotase | (S)-Dihydroorotate + H2O ⇌ N-Carbamoyl-L-aspartate + H+ | cytosol | 3.5.2.3 | WP_048422160.1 | -
CTP synthase (glutamine) | ATP + L-Glutamine + H2O + UTP → ADP + CTP + L-Glutamate + 2 H+ + Phosphate | cytosol | 6.3.4.2 | WP_046366767.1 | -
Dihydoorotic acid dehydrogenase (quinone8) | (S)-Dihydroorotate + Ubiquinone-8 → Orotate + Ubiquinol-8 | cytosol | - | WP_048422657.1 | -
Orotate phosphoribosyltransferase | Orotidine 5'-phosphate + Diphosphate ⇌ Orotate + 5-Phospho-alpha-D-ribose 1-diphosphate | cytosol | 2.4.2.10 | WP_046366419.1 | -
Glutamine phosphoribosyldiphosphate amidotransferase | L-Glutamine + H2O + 5-Phospho-alpha-D-ribose 1-diphosphate → L-Glutamate + Diphosphate + 5-Phospho-beta-D-ribosylamine | cytosol | 2.4.2.14 | WP_046365576.1 or WP_048422091.1 or WP_048422560.1 | -
Phosphoribosylglycinamide synthase | ATP + Glycine + 5-Phospho-beta-D-ribosylamine ⇌ ADP + N1-(5-Phospho-D-ribosyl)glycinamide + H+ + Phosphate | cytosol | 6.3.4.13 | WP_048423886.1 | -
Dihydroorotic acid (menaquinone-8) | (S)-Dihydroorotate + Menaquinone 8 → Menaquinol 8 + Orotate | cytosol | - | WP_048422657.1 | -
IMP dehydrogenase | H2O + IMP + NAD+ → H+ + NADH + Xanthosine 5'-phosphate | cytosol | 1.1.1.205 | WP_046364953.1 or (WP_046361756.1 and WP_048424209.1 and WP_048425031.1) | -
GMP synthase | ATP + Ammonium + Xanthosine 5'-phosphate → AMP + GMP + 2 H+ + Diphosphate | cytosol | 6.3.5.2 | WP_046363242.1 | -
GMP synthase | ATP + L-Glutamine + H2O + Xanthosine 5'-phosphate → AMP + L-Glutamate + GMP + 2 H+ + Diphosphate | cytosol | 6.3.5.2 | WP_046361745.1 or WP_046363242.1 | -
Orotidine-5'-phosphate decarboxylase | H+ + Orotidine 5'-phosphate → CO2 + UMP | cytosol | 4.1.1.23 | WP_048422157.1 | -
Phosphoribosylaminoimidazolesuccinocarboxamide synthase | 5-amino-1-(5-phospho-D-ribosyl)imidazole-4-carboxylate + L-Aspartate + ATP → (S)-2-[5-Amino-1-(5-phospho-D-ribosyl)imidazole-4-carboxamido]succinate + ADP + H+ + Phosphate | cytosol | 6.3.2.6 | WP_048423861.1 | -

Genes: WP_082164219.1, WP_048423987.1, WP_046365766.1, WP_046366767.1, WP_048422657.1, WP_048422160.1, WP_046365640.1, WP_048423986.1, WP_046365576.1, WP_048422091.1, WP_048422560.1, WP_046363242.1, WP_046361745.1, WP_046364953.1, WP_046361756.1, WP_048424209.1, WP_048425031.1, WP_048422157.1, WP_046366419.1, WP_048423886.1, WP_048423843.1, WP_048423861.1, WP_046362174.1, WP_048423848.1

Subsystem: Purine and Pyrimidine Biosynthesis